# Carbon fixation pathways in prokaryotes - Lactiplantibacillus brownii
KEGG pathway lbs00720
Organism: Lactiplantibacillus brownii (Prokaryotes > Bacteria > Bacilli > Lactiplantibacillus)
Derived from the reference map by orthology, which does not show that the pathway is active here.
Only part of this genome's gene assignments is listed here.
Class: Metabolism > Energy metabolism

Carbon fixation is an important pathway for autotrophs living in various environments. Plants and cyanobacteria fix CO2 as organic compounds using solar energy mainly by the reductive pentose phosphate cycle (also called Calvin cycle, Calvin-Benson cycle, or Calvin-Benson-Bassham cycle). There are, at least, five additional carbon fixation pathways known to exist in autotrophic bacteria and archaea, which differ in reducing compounds, energy source, and oxygen sensitivity of enzymes. (i) The reductive citric acid cycle (Arnon-Buchanan cycle) is found in microaerophiles and anaerobes, such as green sulfur bacteria. In one complete turn of this cycle, four molecules of CO2 are fixed by the enzymes that are sensitive to oxygen, resulting in the production of one molecule of oxaloacetate, which is itself an intermediate of the cycle. (ii) The reductive acetyl-CoA pathway (Wood-Ljungdahl pathway) is found in strictly anaerobic bacteria and archaea (Proteobacteria, Planctomycetes, Spirochaetes, and Euryarchaeota), some of which are methane-forming. A bifunctional enzyme, carbon monoxide dehydrogenase/acetyl-CoA synthase, catalyzes the reactions from CO2 to CO and from CO2 to a methyl group, and then to generate acetyl-CoA. (iii) The 3-hydroxypropionate bicycle is found in some green non-sulphur bacteria of the family Chloroflexaceae. In one complete turn of this bicycle, three molecules of bicarbonate are converted into one molecule of pyruvate. In addition, this bicycle provides the secondary benefit of useful intermediates for biosynthesis: acetyl-CoA, glyoxylate, and succinyl-CoA. (iv) The hydroxypropionate-hydroxybutyrate cycle is found in aerobic Crenarchaeota, Acidianus, Metallosphaera, and Sulfolobales. Some of the intermediates and the carboxylation reactions are the same as in the 3-hydroxypropionate bicycle. One complete turn of this cycle generates two molecules of acetyl-CoA, one of which is reutilized in the the cycle and the other is removed for cell material biosynthesis. (v) The dicarboxylate-hydroxybutyrate cycle was named after its intermediates: succinate (a kind of dicarboxylate) and hydroxybutyrate. This cycle has been found only in Ignicoccus hospitals, a strictly anaerobic hyperthermophilic archaea. Recent genome study suggests that this cycle may exist in Desulfurococcales (to which Ignicoccus belongs) and Thermoproteales (a taxon close to the origin of archaea). The first half of the cycle, from acetyl-CoA to succinate-CoA, corresponds to the reductive citric acid cycle and the latter half of the cycle, from succinate-CoA to two molecules of acetyl-CoA, corresponds to the hydroxypropionate-hydroxybutyrate cycle.

## Phosphate acetyltransferase-acetate kinase pathway, acetyl-CoA => acetate (module M00579, complete in this genome)
1. Acetyl-CoA <=> Acetyl phosphate. Acetyl-CoA + Orthophosphate <=> CoA + Acetyl phosphate (R00230, EC 2.3.1.8). Catalysed by phosphate acetyltransferase: pta (MH1LPH_06250).
2. Acetyl phosphate <=> Acetate. ATP + Acetate <=> ADP + Acetyl phosphate (R00315, EC 2.7.2.1). Catalysed by acetate kinase: ack1 (MH1LPH_01910), ack2 (MH1LPH_02690), ackA (MH1LPH_16700).

## Further reactions
Acetyl-CoA => Malonyl-CoA. ATP + Acetyl-CoA + HCO3- <=> ADP + Orthophosphate + Malonyl-CoA (R00742, EC 6.4.1.2). Catalysed by acetyl-CoA carboxylase, biotin carboxylase subunit: accC1 (MH1LPH_04790); acetyl-CoA carboxylase carboxyl transferase subunit beta: accD1 (MH1LPH_04800); acetyl-CoA carboxylase biotin carboxyl carrier protein: accB3 (MH1LPH_03390), accB1 (MH1LPH_04780).
Fumarate <=> (S)-Malate. (S)-Malate <=> Fumarate + H2O (R01082, EC 4.2.1.2). Catalysed by fumarate hydratase, class II: fum (MH1LPH_20870).
Pyruvate => Oxaloacetate. ATP + Pyruvate + HCO3- <=> ADP + Orthophosphate + Oxaloacetate (R00344, EC 6.4.1.1). Catalysed by pyruvate carboxylase: pycA (MH1LPH_15850).
Formate + Tetrahydrofolate => 10-Formyltetrahydrofolate. Tetrahydrofolate + Formate + ATP <=> ADP + Orthophosphate + 10-Formyltetrahydrofolate (R00943, EC 6.3.4.3). Catalysed by formate--tetrahydrofolate ligase: fhs (MH1LPH_13410).
10-Formyltetrahydrofolate => 5,10-Methenyltetrahydrofolate. 5,10-Methenyltetrahydrofolate + H2O <=> 10-Formyltetrahydrofolate + H+ (R01655, EC 3.5.4.9). Catalysed by methylenetetrahydrofolate dehydrogenase (NADP+) / methenyltetrahydrofolate cyclohydrolase: folD (MH1LPH_12480).
5,10-Methenyltetrahydrofolate => 5,10-Methylenetetrahydrofolate. 5,10-Methylenetetrahydrofolate + NADP+ <=> 5,10-Methenyltetrahydrofolate + NADPH (R01220, EC 1.5.1.5). Catalysed by methylenetetrahydrofolate dehydrogenase (NADP+) / methenyltetrahydrofolate cyclohydrolase: folD.

## Modules complete in this genome
Phosphate acetyltransferase-acetate kinase pathway, acetyl-CoA => acetate (M00579)
